Lipoprotein biosynthesis (diacylglyceryl transfer) in Coprococcus hominis (ex Arizal et al. 2022)

Class: Protein modification. Proteins placed by automatic annotation (unreviewed entries).

Member: phosphatidylglycerol--prolipoprotein diacylglyceryl transferase (EC 2.5.1.145). Genes: lgt (H9Q76_09035, A0A7G9FK10)
  L-cysteinyl-[prolipoprotein] + a 1,2-diacyl-sn-glycero-3-phospho-(1'-sn-glycerol) = an S-1,2-diacyl-sn-glyceryl-L-cysteinyl-[prolipoprotein] + sn-glycerol 1-phosphate + H(+) [RHEA:56712]
